Organism: Luteimonas chenhongjianii 100111, genome GCF_002327105.1 (Gammaproteobacteria); 5 of 9 orthologous groups of one pathway present.

- NadC, Nicotinate-nucleotide pyrophosphorylase (COG0157; EC 2.4.2.19): CNR27_RS12390 (WP_096299212.1, 289 aa)
- PncB, Nicotinate phosphoribosyltransferase (COG1488; EC 6.3.4.21): CNR27_RS05140 (WP_096297229.1, 395 aa)
- NadD, Nicotinate mononucleotide adenylyltransferase (COG1057; EC 2.7.7.18): CNR27_RS12000 (WP_096299089.1, 224 aa)
- NadE, NAD+ synthase (COG0171; EC 6.3.1.5): CNR27_RS05370 (WP_096297268.1, 545 aa)
- PncC, Nicotinamide mononucleotide deamidase (COG1546; EC 3.5.1.42): CNR27_RS07515 (WP_096297628.1, 169 aa)
Not found in this genome: NadB (COG0029), NadA (COG0379), NadR (COG1056), NadR3 (COG3172)

Pathway or system: NAD biosynthesis.
